# Homologous recombination - Halorubrum sp. PV6
KEGG pathway halp03440
Organism: Halorubrum sp. PV6 (Prokaryotes > Archaea > Methanobacteriota > Halorubrum)
Genes are placed on KEGG's reference pathway by orthology. The organism may not use every step.
Only part of this genome's gene assignments is listed here.
Class: Genetic Information Processing > Replication and repair

Homologous recombination (HR) is essential for the accurate repair of DNA double-strand breaks (DSBs), potentially lethal lesions. HR takes place in the late S-G2 phase of the cell cycle and involves the generation of a single-stranded region of DNA, followed by strand invasion, formation of a Holliday junction, DNA synthesis using the intact strand as a template, branch migration and resolution. It is investigated that RecA/Rad51 family proteins play a central role. The breast cancer susceptibility protein Brca2 and the RecQ helicase BLM (Bloom syndrome mutated) are tumor suppressors that maintain genome integrity, at least in part, through HR.

[Genes]
* DOS48_10300: DNA primase [K02316; EC 2.7.7.101]
* DOS48_00900: chromosome segregation protein [K03546]
* DOS48_01005: ATP-dependent helicase [K03657; EC 5.6.2.4]
* DOS48_08525: AAA family ATPase [K10742; EC 5.6.2.3, 3.1.-.-]
* DOS48_04675: ATP-dependent helicase [K16898; EC 5.6.2.4, 3.1.-.-]
* DOS48_14515: DNA helicase UvrD [K16898; EC 5.6.2.4, 3.1.-.-]
* DOS48_14520: hypothetical protein [K16899; EC 5.6.2.4, 3.1.-.-]
